DUMP biosynthesis in Vibrio inusitatus NBRC 102082

Class: Pyrimidine metabolism. Proteins placed by automatic annotation (unreviewed entries).

Sub-pathway: dUMP from dCTP (dUTP route)
Step 2 of 2: dUTP diphosphatase (EC 3.6.1.23). Genes: dut (VIN01S_28980, A0A4Y3I0V7)
  dUTP + H2O = dUMP + diphosphate + H(+) [RHEA:10248]
